Glycine cleavage in Tropicibacter oceani YMD87

Genome GCF_029958925.1 (Alphaproteobacteria); 5 of 5 orthologous groups present.

- GcvP1, Glycine cleavage system protein P (pyridoxal-binding), N-terminal domain (COG0403; EC 1.4.4.2): QF118_RS04325 (WP_282301420.1, 949 aa)
- GcvP2, Glycine cleavage system protein P (pyridoxal-binding), C-terminal domain (COG1003; EC 1.4.4.2): QF118_RS04325 (WP_282301420.1, 949 aa)
- GcvT, Glycine cleavage system protein T (aminomethyltransferase) (COG0404; EC 2.1.2.10): QF118_RS00255 (WP_282300635.1, 815 aa), QF118_RS04315 (WP_282301418.1, 374 aa), QF118_RS09455 (WP_282302376.1, 811 aa), QF118_RS10250 (WP_282298967.1, 813 aa), QF118_RS10720 (WP_282299056.1, 1007 aa), QF118_RS12630 (WP_282299410.1, 801 aa), QF118_RS12635 (WP_282299411.1, 806 aa), QF118_RS18280 (WP_282300469.1, 978 aa), QF118_RS18490 (WP_282300510.1, 835 aa)
- GcvH, Glycine cleavage system protein H (lipoate-binding) (COG0509): QF118_RS04320 (WP_282301419.1, 120 aa)
- Lpd, Dihydrolipoyl dehydrogenase (COG1249; EC 1.8.1.4): QF118_RS01125 (WP_282300798.1, 577 aa), QF118_RS06920 (WP_282301899.1, 472 aa), QF118_RS09920 (WP_282298909.1, 481 aa), QF118_RS14925 (WP_282299835.1, 464 aa), QF118_RS18750 (WP_282300560.1, 464 aa)
